# Purine metabolism - Dechloromonas denitrificans
KEGG pathway dden00230
Organism: Dechloromonas denitrificans (Prokaryotes > Bacteria > Betaproteobacteria > Dechloromonas)
Derived from the reference map by orthology, which does not show that the pathway is active here.
Class: Metabolism > Nucleotide metabolism

## De novo purine biosynthesis, PRPP + glutamine => IMP (module M00048, complete in this genome)
1. 5-Phospho-alpha-D-ribose 1-diphosphate + L-Glutamine => 5-Phosphoribosylamine. 5-Phosphoribosylamine + Diphosphate + L-Glutamate <=> L-Glutamine + 5-Phospho-alpha-D-ribose 1-diphosphate + H2O (R01072, EC 2.4.2.14). Catalysed by amidophosphoribosyltransferase: purF (KI615_17410).
2. 5-Phosphoribosylamine => 5'-Phosphoribosylglycinamide. ATP + 5-Phosphoribosylamine + Glycine <=> ADP + Orthophosphate + 5'-Phosphoribosylglycinamide (R04144, EC 6.3.4.13). Catalysed by phosphoribosylamine---glycine ligase: purD (KI615_19385).
3. 5'-Phosphoribosylglycinamide => 5'-Phosphoribosyl-N-formylglycinamide. 10-Formyltetrahydrofolate + 5'-Phosphoribosylglycinamide <=> Tetrahydrofolate + 5'-Phosphoribosyl-N-formylglycinamide (R04325, EC 2.1.2.2). Catalysed by phosphoribosylglycinamide formyltransferase 1: KI615_06875. Alternatively: Formate + ATP + 5'-Phosphoribosylglycinamide <=> ADP + Orthophosphate + 5'-Phosphoribosyl-N-formylglycinamide (R06974, EC 6.3.1.21). Catalysed by phosphoribosylglycinamide formyltransferase 2: purT (KI615_18765).
4. 5'-Phosphoribosyl-N-formylglycinamide => 2-(Formamido)-N1-(5'-phosphoribosyl)acetamidine. ATP + 5'-Phosphoribosyl-N-formylglycinamide + L-Glutamine + H2O <=> ADP + Orthophosphate + 2-(Formamido)-N1-(5'-phosphoribosyl)acetamidine + L-Glutamate (R04463, EC 6.3.5.3). Catalysed by phosphoribosylformylglycinamidine synthase: purL (KI615_10620).
5. 2-(Formamido)-N1-(5'-phosphoribosyl)acetamidine => Aminoimidazole ribotide. ATP + 2-(Formamido)-N1-(5'-phosphoribosyl)acetamidine <=> ADP + Orthophosphate + Aminoimidazole ribotide (R04208, EC 6.3.3.1). Catalysed by phosphoribosylformylglycinamidine cyclo-ligase: purM (KI615_06770).
6. Aminoimidazole ribotide => 5-Carboxyamino-1-(5-phospho-D-ribosyl)imidazole. ATP + Aminoimidazole ribotide + HCO3- <=> ADP + Orthophosphate + 5-Carboxyamino-1-(5-phospho-D-ribosyl)imidazole (R07404, EC 6.3.4.18). Catalysed by 5-(carboxyamino)imidazole ribonucleotide synthase: KI615_19710.
7. 5-Carboxyamino-1-(5-phospho-D-ribosyl)imidazole <=> 1-(5-Phospho-D-ribosyl)-5-amino-4-imidazolecarboxylate (R07405, EC 5.4.99.18). Catalysed by 5-(carboxyamino)imidazole ribonucleotide mutase: purE (KI615_19705).
8. 1-(5-Phospho-D-ribosyl)-5-amino-4-imidazolecarboxylate <=> 1-(5'-Phosphoribosyl)-5-amino-4-(N-succinocarboxamide)-imidazole. ATP + 1-(5-Phospho-D-ribosyl)-5-amino-4-imidazolecarboxylate + L-Aspartate <=> ADP + Orthophosphate + 1-(5'-Phosphoribosyl)-5-amino-4-(N-succinocarboxamide)-imidazole (R04591, EC 6.3.2.6). Catalysed by phosphoribosylaminoimidazole-succinocarboxamide synthase: KI615_19295.
9. 1-(5'-Phosphoribosyl)-5-amino-4-(N-succinocarboxamide)-imidazole <=> 1-(5'-Phosphoribosyl)-5-amino-4-imidazolecarboxamide. 1-(5'-Phosphoribosyl)-5-amino-4-(N-succinocarboxamide)-imidazole <=> Fumarate + 1-(5'-Phosphoribosyl)-5-amino-4-imidazolecarboxamide (R04559, EC 4.3.2.2). Catalysed by adenylosuccinate lyase: purB (KI615_06215).
10. 1-(5'-Phosphoribosyl)-5-amino-4-imidazolecarboxamide => 1-(5'-Phosphoribosyl)-5-formamido-4-imidazolecarboxamide. 10-Formyltetrahydrofolate + 1-(5'-Phosphoribosyl)-5-amino-4-imidazolecarboxamide <=> Tetrahydrofolate + 1-(5'-Phosphoribosyl)-5-formamido-4-imidazolecarboxamide (R04560, EC 2.1.2.3). Catalysed by phosphoribosylaminoimidazolecarboxamide formyltransferase / IMP cyclohydrolase: purH (KI615_19380).
11. 1-(5'-Phosphoribosyl)-5-formamido-4-imidazolecarboxamide <=> IMP. IMP + H2O <=> 1-(5'-Phosphoribosyl)-5-formamido-4-imidazolecarboxamide (R01127, EC 3.5.4.10). Catalysed by phosphoribosylaminoimidazolecarboxamide formyltransferase / IMP cyclohydrolase: purH.

## Adenine ribonucleotide degradation, AMP => Urate (module M00958, complete in this genome)
1. AMP => IMP. Reaction R00181. No gene is listed for this step.
2. IMP => Inosine. IMP + H2O <=> Inosine + Orthophosphate (R01126, EC 3.1.3.5). Catalysed by 5'/3'-nucleotidase: surE (KI615_09170).
3. From the substrate of step 1: AMP => Adenosine. AMP + H2O <=> Adenosine + Orthophosphate (R00183, EC 3.1.3.5). Catalysed by 5'/3'-nucleotidase: surE.
4. Adenosine => Inosine. Adenosine + H2O <=> Inosine + Ammonia (R01560, EC 3.5.4.4). Catalysed by purine-nucleoside/S-methyl-5'-thioadenosine phosphorylase / adenosine deaminase: pgeF (KI615_09600).
5. Inosine <=> Hypoxanthine. Inosine + Orthophosphate <=> Hypoxanthine + alpha-D-Ribose 1-phosphate (R01863, EC 2.4.2.1). Catalysed by purine-nucleoside/S-methyl-5'-thioadenosine phosphorylase / adenosine deaminase: pgeF; purine/pyrimidine-nucleoside phosphorylase: KI615_15400.
6. Hypoxanthine => Xanthine. Hypoxanthine + NAD+ + H2O <=> Xanthine + NADH + H+ (R01768, EC 1.17.1.4). Catalysed by xanthine dehydrogenase small subunit: xdhA (KI615_15185); xanthine dehydrogenase large subunit: xdhB (KI615_15180).
7. Xanthine => Urate. Xanthine + NAD+ + H2O <=> Urate + NADH + H+ (R02103, EC 1.17.1.4). Catalysed by xanthine dehydrogenase small subunit: xdhA; xanthine dehydrogenase large subunit: xdhB.

## Guanine ribonucleotide biosynthesis, IMP => GDP,GTP (module M00050, complete in this genome)
1. IMP => Xanthosine 5'-phosphate. IMP + NAD+ + H2O <=> Xanthosine 5'-phosphate + NADH + H+ (R01130, EC 1.1.1.205). Catalysed by IMP dehydrogenase: guaB (KI615_12205).
2. Xanthosine 5'-phosphate => GMP. ATP + Xanthosine 5'-phosphate + Ammonia <=> AMP + Diphosphate + GMP (R01230, EC 6.3.5.2). Catalysed by GMP synthase (glutamine-hydrolysing): KI615_05275, guaA (KI615_12200). Alternatively: ATP + Xanthosine 5'-phosphate + L-Glutamine + H2O <=> AMP + Diphosphate + GMP + L-Glutamate (R01231, EC 6.3.5.2). Catalysed by GMP synthase (glutamine-hydrolysing): KI615_05275, guaA.
3. GMP <=> GDP. ATP + GMP <=> ADP + GDP (R00332, EC 2.7.4.8). Catalysed by guanylate kinase: gmk (KI615_19880).
4. GDP <=> GTP. ATP + GDP <=> ADP + GTP (R00330, EC 2.7.4.6). Catalysed by nucleoside-diphosphate kinase: ndk (KI615_14080).

## Adenine ribonucleotide biosynthesis, IMP => ADP,ATP (module M00049, complete in this genome)
1. IMP => N6-(1,2-Dicarboxyethyl)-AMP. GTP + IMP + L-Aspartate <=> GDP + Orthophosphate + N6-(1,2-Dicarboxyethyl)-AMP (R01135, EC 6.3.4.4). Catalysed by adenylosuccinate synthase: KI615_14005.
2. N6-(1,2-Dicarboxyethyl)-AMP => AMP. N6-(1,2-Dicarboxyethyl)-AMP <=> Fumarate + AMP (R01083, EC 4.3.2.2). Catalysed by adenylosuccinate lyase: purB.
3. AMP <=> ADP. ATP + AMP <=> 2 ADP (R00127, EC 2.7.4.3). Catalysed by adenylate kinase: adk (KI615_06530).
4. ADP <=> ATP. ATP + NDP <=> ADP + Nucleoside triphosphate (R00331, EC 2.7.4.6). Catalysed by nucleoside-diphosphate kinase: ndk.

## Deoxyribonucleotide biosynthesis, ADP/GDP/CDP/UDP => dATP/dGTP/dCTP/dUTP (module M00053, complete in this genome)
1. ADP => dADP. dADP + Thioredoxin disulfide + H2O <=> Thioredoxin + ADP (R02017, EC 1.17.4.1). Catalysed by ribonucleoside-diphosphate reductase alpha chain: KI615_10440, KI615_16565; ribonucleoside-diphosphate reductase beta chain: KI615_10445.
2. dADP <=> dATP. ATP + dADP <=> ADP + dATP (R01137, EC 2.7.4.6). Catalysed by nucleoside-diphosphate kinase: ndk.
3. New starting compound: GDP => dGDP. dGDP + Thioredoxin disulfide + H2O <=> GDP + Thioredoxin (R02019, EC 1.17.4.1). Catalysed by ribonucleoside-diphosphate reductase alpha chain: KI615_10440, KI615_16565; ribonucleoside-diphosphate reductase beta chain: KI615_10445.
4. dGDP <=> dGTP. ATP + dGDP <=> ADP + dGTP (R01857, EC 2.7.4.6). Catalysed by nucleoside-diphosphate kinase: ndk.
5. New starting compound: CDP => dCDP. dCDP + Thioredoxin disulfide + H2O <=> Thioredoxin + CDP (R02024, EC 1.17.4.1). Catalysed by ribonucleoside-diphosphate reductase alpha chain: KI615_10440, KI615_16565; ribonucleoside-diphosphate reductase beta chain: KI615_10445.
6. dCDP => dCTP. ATP + dCDP <=> ADP + dCTP (R02326, EC 2.7.4.6). Catalysed by nucleoside-diphosphate kinase: ndk.
7. New starting compound: UDP => dUDP. dUDP + Thioredoxin disulfide + H2O <=> Thioredoxin + UDP (R02018, EC 1.17.4.1). Catalysed by ribonucleoside-diphosphate reductase alpha chain: KI615_10440, KI615_16565; ribonucleoside-diphosphate reductase beta chain: KI615_10445.
8. dUDP => dUTP. ATP + dUDP <=> ADP + dUTP (R02331, EC 2.7.4.6). Catalysed by nucleoside-diphosphate kinase: ndk.

## Guanine ribonucleotide degradation, GMP => Urate (module M00959, complete in this genome)
1. GMP => Guanosine. GMP + H2O <=> Guanosine + Orthophosphate (R01227, EC 3.1.3.5). Catalysed by 5'/3'-nucleotidase: surE.
2. Guanosine <=> Guanine. Guanosine + Orthophosphate <=> Guanine + alpha-D-Ribose 1-phosphate (R02147, EC 2.4.2.1). Catalysed by purine-nucleoside/S-methyl-5'-thioadenosine phosphorylase / adenosine deaminase: pgeF; purine/pyrimidine-nucleoside phosphorylase: KI615_15400.
3. Guanine => Xanthine. Guanine + H2O <=> Xanthine + Ammonia (R01676, EC 3.5.4.3). Catalysed by guanine deaminase: KI615_14510, guaD (KI615_15150).
4. Xanthine => Urate. Reaction R02103 (xdhA, xdhB), as in step 7 of module M00958.

## Purine degradation, xanthine => urea (module M00546, partly present)
1. Xanthine => Urate. Reaction R02103 (xdhA, xdhB), as in step 7 of module M00958.
2. Urate => 5-Hydroxyisourate. Reaction R02106 or R09514. No gene is listed for this step.
3. 5-Hydroxyisourate => 5-Hydroxy-2-oxo-4-ureido-2,5-dihydro-1H-imidazole-5-carboxylate. 5-Hydroxyisourate + H2O <=> 5-Hydroxy-2-oxo-4-ureido-2,5-dihydro-1H-imidazole-5-carboxylate (R06601, EC 3.5.2.17). Catalysed by 5-hydroxyisourate hydrolase: uraH (KI615_15060).
4. 5-Hydroxy-2-oxo-4-ureido-2,5-dihydro-1H-imidazole-5-carboxylate => (S)-Allantoin. 5-Hydroxy-2-oxo-4-ureido-2,5-dihydro-1H-imidazole-5-carboxylate <=> (S)-Allantoin + CO2 (R06604, EC 4.1.1.97). Catalysed by 2-oxo-4-hydroxy-4-carboxy-5-ureidoimidazoline decarboxylase: uraD (KI615_15055).
5. (S)-Allantoin <=> Allantoate. (S)-Allantoin + H2O <=> Allantoate (R02425, EC 3.5.2.5). Catalysed by allantoinase: puuE (KI615_15070).
6. Allantoate <=> Urea. Allantoate + H2O <=> (S)-Ureidoglycolate + Urea (R02422, EC 3.5.3.4). Catalysed by allantoicase: alc (KI615_15075).

## Further reactions
D-Ribose 5-phosphate => 5-Phospho-alpha-D-ribose 1-diphosphate. ATP + D-Ribose 5-phosphate <=> AMP + 5-Phospho-alpha-D-ribose 1-diphosphate (R01049, EC 2.7.6.1). Catalysed by ribose-phosphate pyrophosphokinase: KI615_02915.
Adenine => Hypoxanthine. Adenine + H2O <=> Hypoxanthine + Ammonia (R01244, EC 3.5.4.2). Catalysed by adenine deaminase: KI615_15145.
Hypoxanthine => IMP. IMP + Diphosphate <=> Hypoxanthine + 5-Phospho-alpha-D-ribose 1-diphosphate (R01132, EC 2.4.2.8). Catalysed by hypoxanthine phosphoribosyltransferase: KI615_14485.
dAMP <=> dADP. ATP + dAMP <=> ADP + dADP (R01547, EC 2.7.4.3). Catalysed by adenylate kinase: adk.
dAMP <=> Deoxyadenosine. dAMP + H2O <=> Deoxyadenosine + Orthophosphate (R02088, EC 3.1.3.5). Catalysed by 5'/3'-nucleotidase: surE.
Adenosine <=> AMP. ATP + Adenosine <=> ADP + AMP (R00185, EC 2.7.1.20). Catalysed by adenosine kinase: KI615_20550.
Adenosine <=> Adenine. Adenosine + Orthophosphate <=> Adenine + alpha-D-Ribose 1-phosphate (R01561, EC 2.4.2.1). Catalysed by purine-nucleoside/S-methyl-5'-thioadenosine phosphorylase / adenosine deaminase: pgeF; purine/pyrimidine-nucleoside phosphorylase: KI615_15400.
Xanthine => Xanthosine 5'-phosphate. Xanthosine 5'-phosphate + Diphosphate <=> Xanthine + 5-Phospho-alpha-D-ribose 1-diphosphate (R02142, EC 2.4.2.8). Catalysed by hypoxanthine phosphoribosyltransferase: KI615_14485.
Xanthosine 5'-phosphate => Xanthosine. Xanthosine 5'-phosphate + H2O <=> Xanthosine + Orthophosphate (R02719, EC 3.1.3.5). Catalysed by 5'/3'-nucleotidase: surE.
Xanthosine <=> Xanthine. Xanthosine + Orthophosphate <=> Xanthine + alpha-D-Ribose 1-phosphate (R02297, EC 2.4.2.1). Catalysed by purine/pyrimidine-nucleoside phosphorylase: KI615_15400.
(S)-Ureidoglycolate <=> Urea + Glyoxylate. (S)-Ureidoglycolate <=> Glyoxylate + Urea (R00776, EC 4.3.2.3). Catalysed by ureidoglycolate lyase: KI615_15080.
Urea => HCO3- + Ammonia. Urea + 2 H2O <=> HCO3- + 2 Ammonia (R13420, EC 3.5.1.5). Catalysed by urease subunit alpha: ureC (KI615_15320); urease subunit beta: KI615_15315; urease subunit gamma: ureA (KI615_15310).
Oxamate => Oxalate + Ammonia. Oxamate + H2O <=> Oxalate + Ammonia (R11617, EC 3.5.1.126). Catalysed by oxamate amidohydrolase: KI615_02460.
P1,P4-Bis(5'-adenosyl)tetraphosphate => ADP. P1,P4-Bis(5'-adenosyl)tetraphosphate + H2O <=> 2 ADP (R00125, EC 3.6.1.41). Catalysed by bis(5'-nucleosyl)-tetraphosphatase (symmetrical): KI615_20530.
ATP => 3',5'-Cyclic AMP. ATP <=> 3',5'-Cyclic AMP + Diphosphate (R00089, EC 4.6.1.1). Catalysed by adenylate cyclase: KI615_04335.
Guanine => GMP. GMP + Diphosphate <=> Guanine + 5-Phospho-alpha-D-ribose 1-diphosphate (R01229, EC 2.4.2.8). Catalysed by hypoxanthine phosphoribosyltransferase: KI615_14485.
dGTP => dGMP. dGTP + H2O <=> dGMP + Diphosphate (R01855, EC 3.6.1.-). Catalysed by XTP/dITP diphosphohydrolase: rdgB (KI615_19905).
dGMP <=> Deoxyguanosine. dGMP + H2O <=> Deoxyguanosine + Orthophosphate (R01968, EC 3.1.3.5). Catalysed by 5'/3'-nucleotidase: surE.
dGMP <=> dGDP. ATP + dGMP <=> ADP + dGDP (R02090, EC 2.7.4.8). Catalysed by guanylate kinase: gmk.
N6-Succino-2-amino-2'-deoxyadenylate => dZMP. N6-Succino-2-amino-2'-deoxyadenylate <=> dZMP + Fumarate (R12851, EC 4.3.2.2). Catalysed by adenylosuccinate lyase: purB.
dZMP => dZDP. dZMP + ATP <=> dZDP + ADP (R12852, EC 2.7.4.8). Catalysed by guanylate kinase: gmk.
dZDP => dZTP. dZDP + ATP <=> dZTP + ADP (R12853, EC 2.7.4.6). Catalysed by nucleoside-diphosphate kinase: ndk.
dGTP => Deoxyguanosine. dGTP + H2O <=> Deoxyguanosine + Triphosphate (R01856, EC 3.1.5.1). Catalysed by dGTPase: dgt (KI615_11190).
GTP => Guanosine 3'-diphosphate 5'-triphosphate. ATP + GTP <=> AMP + Guanosine 3'-diphosphate 5'-triphosphate (R00429, EC 2.7.6.5). Catalysed by GTP pyrophosphokinase: KI615_07215; GTP diphosphokinase / guanosine-3',5'-bis(diphosphate) 3'-diphosphatase: KI615_19870.
Guanosine 3'-diphosphate 5'-triphosphate <=> Guanosine 3',5'-bis(diphosphate). Guanosine 3'-diphosphate 5'-triphosphate + H2O <=> Guanosine 3',5'-bis(diphosphate) + Orthophosphate (R03409, EC 3.6.1.11, 3.6.1.40). Catalysed by exopolyphosphatase / guanosine-5'-triphosphate,3'-diphosphate pyrophosphatase: ppx (KI615_13295).
Guanosine 3',5'-bis(diphosphate) <=> GDP. Guanosine 3',5'-bis(diphosphate) + H2O <=> GDP + Diphosphate (R00336, EC 3.1.7.2). Catalysed by GTP diphosphokinase / guanosine-3',5'-bis(diphosphate) 3'-diphosphatase: KI615_19870.
GTP => 3',5'-Cyclic GMP. GTP <=> 3',5'-Cyclic GMP + Diphosphate (R00434, EC 4.6.1.1). Catalysed by adenylate cyclase: KI615_04335.
IDP <=> ITP. ATP + IDP <=> ADP + ITP (R00722, EC 2.7.4.6). Catalysed by nucleoside-diphosphate kinase: ndk.
ITP => IMP. ITP + H2O <=> IMP + Diphosphate (R00720, EC 3.6.1.66). Catalysed by XTP/dITP diphosphohydrolase: rdgB.
ADP-ribose => D-Ribose 5-phosphate. ADP-ribose + H2O <=> AMP + D-Ribose 5-phosphate (R01054, EC 3.6.1.13, 3.6.1.-). Catalysed by ADP-ribose diphosphatase: KI615_17110.
alpha-D-Ribose 1-phosphate <=> D-Ribose 5-phosphate (R01057, EC 5.4.2.2). Catalysed by phosphoglucomutase: pgm (KI615_05240); phosphomannomutase / phosphoglucomutase: KI615_06160.
XTP => Xanthosine 5'-phosphate. XTP + H2O <=> Xanthosine 5'-phosphate + Diphosphate (R02720, EC 3.6.1.66). Catalysed by XTP/dITP diphosphohydrolase: rdgB.
dIDP <=> dITP. ATP + dIDP <=> ADP + dITP (R03530, EC 2.7.4.6). Catalysed by nucleoside-diphosphate kinase: ndk.
dITP => 2'-Deoxyinosine 5'-phosphate. dITP + H2O <=> 2'-Deoxyinosine 5'-phosphate + Diphosphate (R03531, EC 3.6.1.66). Catalysed by XTP/dITP diphosphohydrolase: rdgB.
3'-AMP => Adenosine. 3'-AMP + H2O <=> Adenosine + Orthophosphate (R01562, EC 3.1.3.6). Catalysed by 5'/3'-nucleotidase: surE.
Guanosine 3'-phosphate => Guanosine. Guanosine 3'-phosphate + H2O <=> Guanosine + Orthophosphate (R02148, EC 3.1.3.6). Catalysed by 5'/3'-nucleotidase: surE.
Sulfate => Adenylyl sulfate. ATP + Sulfate <=> Diphosphate + Adenylyl sulfate (R00529, EC 2.7.7.4). Catalysed by sulfate adenylyltransferase subunit 1: KI615_13925; sulfate adenylyltransferase subunit 2: cysD (KI615_13920).

## Modules complete in this genome
De novo purine biosynthesis, PRPP + glutamine => IMP (M00048)
Adenine ribonucleotide biosynthesis, IMP => ADP,ATP (M00049)
Guanine ribonucleotide biosynthesis, IMP => GDP,GTP (M00050)
Deoxyribonucleotide biosynthesis, ADP/GDP/CDP/UDP => dATP/dGTP/dCTP/dUTP (M00053)
PRPP biosynthesis, ribose-5P => PRPP (M00005)
Guanine ribonucleotide degradation, GMP => Urate (M00959)
Adenine ribonucleotide degradation, AMP => Urate (M00958)
